D-alanine biosynthesis in Algibacter luteus

Class: Amino-acid biosynthesis. Proteins placed by automatic annotation (unreviewed entries).

Sub-pathway: D-alanine from L-alanine
Step 1 of 1: alanine racemase (EC 5.1.1.1). Genes: SAMN05216261_1558 (A0A1M6DH26)
  L-alanine = D-alanine [RHEA:20249]
